One subsystem of AGORA2 Lachnospiraceae nov ERR2221111, a genome-scale metabolic model of Lachnospiraceae nov ERR2221111, version 2.01: 98 reactions and 16 genes.
Reactions are grouped by the subsystem they have in other AGORA2 strains.

1. 3-hydroxyacyl-CoA ((R)-3-hydroxybutanoyl-CoA), EC 4.2.1.55
   (R)-3-hydroxybutanoyl-CoA(4-) <-> crotonoyl-CoA(4-) + H2O  (cytoplasm)
   Genes: ERR2221111.contigs.RAST.CDS.2433

2. Fatty-Acid- Coenzyme A Ligase (Tetradecanoate), EC 6.2.1.3
   ATP + CoA + tetradecanoate (n-C14:0) -> AMP + Diphosphate + Tetradecanoyl-CoA (n-C14:0CoA)  (cytoplasm)
   Genes: ERR2221111.contigs.RAST.CDS.3283 or ERR2221111.contigs.RAST.CDS.889 or ERR2221111.contigs.RAST.CDS.3614 or ERR2221111.contigs.RAST.CDS.4272

3. C160 Fatty Acid Activation, EC 6.2.1.3
   ATP + CoA + Hexadecanoate (n-C16:0) -> AMP + Palmitoyl-CoA (n-C16:0CoA) + Diphosphate  (cytoplasm)
   Genes: ERR2221111.contigs.RAST.CDS.4272 or ERR2221111.contigs.RAST.CDS.3614 or ERR2221111.contigs.RAST.CDS.3283 or ERR2221111.contigs.RAST.CDS.889

4. Fatty-Acid- Coenzyme A Ligase (Hexadecenoate)
   ATP + CoA + Hexadecenoate (n-C16:1) <-> AMP + Hexadecenoyl-CoA (n-C16:1CoA) + Diphosphate  (cytoplasm)
   Genes: ERR2221111.contigs.RAST.CDS.4272 or ERR2221111.contigs.RAST.CDS.3283 or ERR2221111.contigs.RAST.CDS.889 or ERR2221111.contigs.RAST.CDS.3614

5. C180 Fatty Acid Activation, EC 6.2.1.3
   ATP + CoA + octadecanoate (n-C18:0) -> AMP + Diphosphate + Stearoyl-CoA (n-C18:0CoA)  (cytoplasm)
   Genes: ERR2221111.contigs.RAST.CDS.4272 or ERR2221111.contigs.RAST.CDS.3283 or ERR2221111.contigs.RAST.CDS.889 or ERR2221111.contigs.RAST.CDS.3614

6. C181 Fatty Acid Activation, EC 6.2.1.3
   ATP + CoA + octadecenoate (n-C18:1) -> AMP + Octadecenoyl-CoA (n-C18:1CoA) + Diphosphate  (cytoplasm)
   Genes: ERR2221111.contigs.RAST.CDS.3614 or ERR2221111.contigs.RAST.CDS.3283 or ERR2221111.contigs.RAST.CDS.889 or ERR2221111.contigs.RAST.CDS.4272

7. fatty-acid--CoA ligase (ANTEISO15), EC 6.2.1.3
   ATP + CoA + Fatty acid (Anteiso-C15:0) <-> fa4coa,Anteiso-C15:0 CoA Anteisopentadecanoyl-CoA + AMP + Diphosphate  (cytoplasm)
   Genes: ERR2221111.contigs.RAST.CDS.889 or ERR2221111.contigs.RAST.CDS.3283 or ERR2221111.contigs.RAST.CDS.3614 or ERR2221111.contigs.RAST.CDS.4272

8. fatty-acid--CoA ligase (ANTEISO17), EC 6.2.1.3
   ATP + CoA + Fatty acid (Anteiso-C17:0) <-> fa12coa,Anteiso-C17:0 CoA Anteisoheptadecanoyl-CoA + AMP + Diphosphate  (cytoplasm)
   Genes: ERR2221111.contigs.RAST.CDS.4272 or ERR2221111.contigs.RAST.CDS.3614 or ERR2221111.contigs.RAST.CDS.3283 or ERR2221111.contigs.RAST.CDS.889

9. fatty-acid--CoA ligase (ISO14), EC 6.2.1.3
   ATP + CoA + Fatty acid (Iso-C14:0) <-> AMP + fa1coa,Iso-C14:0 CoA Isotetradecanoyl-CoA + Diphosphate  (cytoplasm)
   Genes: ERR2221111.contigs.RAST.CDS.3614 or ERR2221111.contigs.RAST.CDS.3283 or ERR2221111.contigs.RAST.CDS.889 or ERR2221111.contigs.RAST.CDS.4272

10. fatty-acid--CoA ligase (ISO15), EC 6.2.1.3
   ATP + CoA + Fatty acid (Iso-C15:0) <-> AMP + fa3coa,Iso-C15:0 CoA Isopentadecanoyl-CoA + Diphosphate  (cytoplasm)
   Genes: ERR2221111.contigs.RAST.CDS.4272 or ERR2221111.contigs.RAST.CDS.3614 or ERR2221111.contigs.RAST.CDS.3283 or ERR2221111.contigs.RAST.CDS.889

11. fatty-acid--CoA ligase (ISO16), EC 6.2.1.3
   ATP + CoA + Fatty acid (iso-C16:0) <-> AMP + fa6coa,Iso-C16:0 CoA Isohexadecanoyl-CoA + Diphosphate  (cytoplasm)
   Genes: ERR2221111.contigs.RAST.CDS.4272 or ERR2221111.contigs.RAST.CDS.889 or ERR2221111.contigs.RAST.CDS.3283 or ERR2221111.contigs.RAST.CDS.3614

12. fatty-acid--CoA ligase (ISO17), EC 6.2.1.3
   ATP + CoA + Fatty acid (Iso-C17:0) <-> AMP + fa11coa, Iso-C17:0 CoA Isoheptadecanoyl-CoA + Diphosphate  (cytoplasm)
   Genes: ERR2221111.contigs.RAST.CDS.4272 or ERR2221111.contigs.RAST.CDS.3614 or ERR2221111.contigs.RAST.CDS.3283 or ERR2221111.contigs.RAST.CDS.889

13. 3-hydroxyacyl-CoA dehydrogenase (acetoacetyl-CoA), EC 1.1.1.35
   Acetoacetyl-CoA + H+ + NADH <-> (S)-3-hydroxybutanoyl-CoA(4-) + NAD+  (cytoplasm)
   Genes: ERR2221111.contigs.RAST.CDS.2432 and unknown gene

14. 3-hydroxyacyl-CoA dehydrogenase (3-oxohexanoyl-CoA), EC 1.1.1.35
   3-Oxohexanoyl-CoA + H+ + NADH <-> (S)-3-Hydroxyhexanoyl-CoA + NAD+  (cytoplasm)
   Genes: ERR2221111.contigs.RAST.CDS.2432 and unknown gene

15. 3-hydroxyacyl-CoA dehydrogenase (3-oxooctanoyl-CoA), EC 1.1.1.35
   3-Oxooctanoyl-CoA + H+ + NADH <-> (S)-3-Hydroxyoctanoyl-CoA + NAD+  (cytoplasm)
   Genes: ERR2221111.contigs.RAST.CDS.2432 and unknown gene

16. 3-hydroxyacyl-CoA dehydrogenase (3-oxodecanoyl-CoA), EC 1.1.1.35
   3-Oxodecanoyl-CoA + H+ + NADH <-> (S)-3-Hydroxydecanoyl-CoA + NAD+  (cytoplasm)
   Genes: unknown gene and ERR2221111.contigs.RAST.CDS.2432

17. 3-hydroxyacyl-CoA dehydrogenase (3-oxododecanoyl-CoA), EC 1.1.1.35
   3-Oxododecanoyl-CoA + H+ + NADH <-> (S)-3-Hydroxydodecanoyl-CoA + NAD+  (cytoplasm)
   Genes: ERR2221111.contigs.RAST.CDS.2432 and unknown gene

18. 3-hydroxyacyl-CoA dehydrogenase (3-oxotetradecanoyl-CoA), EC 1.1.1.35
   3-Oxotetradecanoyl-CoA + H+ + NADH <-> (S)-3-Hydroxytetradecanoyl-CoA + NAD+  (cytoplasm)
   Genes: ERR2221111.contigs.RAST.CDS.2432 and unknown gene

19. 3-hydroxyacyl-CoA dehydrogenase (3-oxohexadecanoyl-CoA), EC 1.1.1.35
   3-oxopalmitoyl-CoA(4-) + H+ + NADH <-> (S)-3-Hydroxyhexadecanoyl-CoA + NAD+  (cytoplasm)
   Genes: ERR2221111.contigs.RAST.CDS.2432 and unknown gene

20. 3-hydroxyacyl-CoA dehydrogenase (2-Methylacetoacetyl-CoA), EC 1.1.1.35
   (2S,3S)-3-hydroxy-2-methylbutanoyl-CoA(4-) + NAD+ <-> 2-methylacetoacetyl-CoA(4-) + H+ + NADH  (cytoplasm)
   Genes: ERR2221111.contigs.RAST.CDS.2432 and unknown gene

21. 3-hydroxyadipyl-CoA dehydrogenase (NADH), EC 1.1.1.35
   (3S)-3-Hydroxyadipyl-CoA + NAD+ -> H+ + NADH + 3-Oxoadipyl-CoA  (cytoplasm)
   Genes: unknown gene and ERR2221111.contigs.RAST.CDS.2432

22. 10-methyl-3-hydroxy-dodecanoyl-ACP hydro-lyase, EC 4.2.1.59
   10-methyl-3-hydroxy-dodecanoyl-ACP -> 10-methyl-trans-dodec-2-enoyl-ACP + H2O  (cytoplasm)

23. 10mtddec2eACP[c][e]:nad[c]P+ oxidoreductase (A-specific), EC 1.3.1.10
   10-methyl-trans-dodec-2-enoyl-ACP + H+ + NADPH -> 10-methyl-dodecanoyl-ACP + NADP+  (cytoplasm)

24. 10-methyl-dodecanoyl-ACPmalonyl-[acyl-carrier-protein] C-acyltransferase (decarboxylating), EC 2.3.1.41
   10-methyl-dodecanoyl-ACP + H+ + Malonyl-[acyl-carrier protein] -> 12-methyl-3-oxo-tetra-decanoyl-ACP + acyl carrier protein + CO2  (cytoplasm)
   Genes: ERR2221111.contigs.RAST.CDS.970 and ERR2221111.contigs.RAST.CDS.965

25. 12-methyl-3-oxo-tetra-decanoyl-ACPNADP+ oxidoreductase, EC 1.1.1.100
   12-methyl-3-oxo-tetra-decanoyl-ACP + H+ + NADPH <-> 12-methyl-3-hydroxy-tetra-decanoyl-ACP + NADP+  (cytoplasm)
   Genes: ERR2221111.contigs.RAST.CDS.4766 or ERR2221111.contigs.RAST.CDS.969 or ERR2221111.contigs.RAST.CDS.70 or ERR2221111.contigs.RAST.CDS.2496 or ERR2221111.contigs.RAST.CDS.2442 or ERR2221111.contigs.RAST.CDS.3714 or ERR2221111.contigs.RAST.CDS.3159 or ERR2221111.contigs.RAST.CDS.3335

26. 12-methyl-3-hydroxy-tetra-decanoyl-ACP hydro-lyase, EC 4.2.1.59
   12-methyl-3-hydroxy-tetra-decanoyl-ACP -> 12-methyl-trans-tetra-dec-2-enoyl-ACP + H2O  (cytoplasm)

27. 12-methyl-trans-tetra-dec-2-enoyl-ACPNAD+ oxidoreductase (A-specific), EC 1.3.1.9
   12-methyl-trans-tetra-dec-2-enoyl-ACP + H+ + NADH -> 12-methyl-tetra-decanoyl-ACP + NAD+  (cytoplasm)

28. 12-methyl-tetra-decanoyl-ACPmalonyl-[acyl-carrier-protein] C-acyltransferase (decarboxylating), EC 2.3.1.41
   12-methyl-tetra-decanoyl-ACP + H+ + Malonyl-[acyl-carrier protein] -> 14-methyl-3-oxo-hexa-decanoyl-ACP + acyl carrier protein + CO2  (cytoplasm)
   Genes: ERR2221111.contigs.RAST.CDS.970 and ERR2221111.contigs.RAST.CDS.965

29. 14-methyl-3-oxo-hexa-decanoyl-ACPNADP+ oxidoreductase, EC 1.1.1.100
   14-methyl-3-oxo-hexa-decanoyl-ACP + H+ + NADPH <-> 14-methyl-3-hydroxy-hexa-decanoyl-ACP + NADP+  (cytoplasm)
   Genes: ERR2221111.contigs.RAST.CDS.3159 or ERR2221111.contigs.RAST.CDS.3335 or ERR2221111.contigs.RAST.CDS.3714 or ERR2221111.contigs.RAST.CDS.2442 or ERR2221111.contigs.RAST.CDS.2496 or ERR2221111.contigs.RAST.CDS.70 or ERR2221111.contigs.RAST.CDS.969 or ERR2221111.contigs.RAST.CDS.4766

30. 14-methyl-3-hydroxy-hexa-decanoyl-ACP hydro-lyase, EC 4.2.1.59
   14-methyl-3-hydroxy-hexa-decanoyl-ACP -> 14-methyl-trans-hexa-dec-2-enoyl-ACP + H2O  (cytoplasm)

31. 14mtpalm2eACP[c][e]:nad[c]P+ oxidoreductase (A-specific), EC 1.3.1.10
   14-methyl-trans-hexa-dec-2-enoyl-ACP + H+ + NADPH -> 14-methyl-hexa-decanoyl-ACP + NADP+  (cytoplasm)

32. Fatty-acyl-ACP synthase (n-C14:0ACP), reversed
   acyl carrier protein + CO2 + H2O + Myristoyl-ACP (n-C14:0ACP) + 2 NADP+ -> Dodecanoyl-ACP (n-C12:0ACP) + 3 H+ + Malonyl-[acyl-carrier protein] + 2 NADPH  (cytoplasm)

33. 3-oxoacyl-[acyl-carrier-protein] synthase (n-C14:0), EC 2.3.1.41
   Dodecanoyl-ACP (n-C12:0ACP) + H+ + Malonyl-[acyl-carrier protein] -> 3-Oxotetradecanoyl-[acyl-carrier protein] + acyl carrier protein + CO2  (cytoplasm)
   Genes: ERR2221111.contigs.RAST.CDS.970 and ERR2221111.contigs.RAST.CDS.965

34. 3-oxoacyl-[acyl-carrier-protein] reductase (n-C14:0), EC 1.1.1.100
   3-Oxotetradecanoyl-[acyl-carrier protein] + H+ + NADPH <-> (R)-3-Hydroxytetradecanoyl-[acyl-carrier protein] + NADP+  (cytoplasm)
   Genes: ERR2221111.contigs.RAST.CDS.3714 or ERR2221111.contigs.RAST.CDS.3335 or ERR2221111.contigs.RAST.CDS.3159 or ERR2221111.contigs.RAST.CDS.2496 or ERR2221111.contigs.RAST.CDS.2442 or ERR2221111.contigs.RAST.CDS.70 or ERR2221111.contigs.RAST.CDS.4766 or ERR2221111.contigs.RAST.CDS.969

35. 3-oxoacyl-[acyl-carrier-protein] synthase (n-C10:0), EC 2.3.1.41
   H+ + Malonyl-[acyl-carrier protein] + Octanoyl-ACP (n-C8:0ACP) -> 3-Oxodecanoyl-[acyl-carrier protein] + acyl carrier protein + CO2  (cytoplasm)
   Genes: ERR2221111.contigs.RAST.CDS.970 and ERR2221111.contigs.RAST.CDS.965

36. 3-oxoacyl-[acyl-carrier-protein] reductase (n-C10:0), EC 1.1.1.100
   3-Oxodecanoyl-[acyl-carrier protein] + H+ + NADPH <-> (R)-3-Hydroxydecanoyl-[acyl-carrier protein] + NADP+  (cytoplasm)
   Genes: ERR2221111.contigs.RAST.CDS.4766 or ERR2221111.contigs.RAST.CDS.969 or ERR2221111.contigs.RAST.CDS.70 or ERR2221111.contigs.RAST.CDS.2496 or ERR2221111.contigs.RAST.CDS.2442 or ERR2221111.contigs.RAST.CDS.3714 or ERR2221111.contigs.RAST.CDS.3159 or ERR2221111.contigs.RAST.CDS.3335

37. 10-methyl-undecanoyl-ACPmalonyl-[acyl-carrier-protein] C-acyltransferase (decarboxylating), EC 2.3.1.41
   10-methyl-undecanoyl-ACP + H+ + Malonyl-[acyl-carrier protein] -> 12-methyl-3-oxo-tridecanoyl-ACP + acyl carrier protein + CO2  (cytoplasm)
   Genes: ERR2221111.contigs.RAST.CDS.965 and ERR2221111.contigs.RAST.CDS.970

38. 12-methyl-3-oxo-tridecanoyl-ACPNADP+ oxidoreductase, EC 1.1.1.100
   12-methyl-3-oxo-tridecanoyl-ACP + H+ + NADPH <-> 12-methyl-3-hydroxy-tridecanoyl-ACP + NADP+  (cytoplasm)
   Genes: ERR2221111.contigs.RAST.CDS.2496 or ERR2221111.contigs.RAST.CDS.2442 or ERR2221111.contigs.RAST.CDS.3714 or ERR2221111.contigs.RAST.CDS.3335 or ERR2221111.contigs.RAST.CDS.3159 or ERR2221111.contigs.RAST.CDS.4766 or ERR2221111.contigs.RAST.CDS.969 or ERR2221111.contigs.RAST.CDS.70

39. 11-methyl-dodecanoyl-ACPmalonyl-[acyl-carrier-protein] C-acyltransferase (decarboxylating), EC 2.3.1.41
   11-methyl-dodecanoyl-ACP + H+ + Malonyl-[acyl-carrier protein] -> 13-methyl-3-oxo-tetra-decanoyl-ACP + acyl carrier protein + CO2  (cytoplasm)
   Genes: ERR2221111.contigs.RAST.CDS.965 and ERR2221111.contigs.RAST.CDS.970

40. 13-methyl-3-oxo-tetra-decanoyl-ACPNADP+ oxidoreductase, EC 1.1.1.100
   13-methyl-3-oxo-tetra-decanoyl-ACP + H+ + NADPH <-> 13-methyl-3-hydroxy-tetra-decanoyl-ACP + NADP+  (cytoplasm)
   Genes: ERR2221111.contigs.RAST.CDS.70 or ERR2221111.contigs.RAST.CDS.969 or ERR2221111.contigs.RAST.CDS.4766 or ERR2221111.contigs.RAST.CDS.3159 or ERR2221111.contigs.RAST.CDS.3335 or ERR2221111.contigs.RAST.CDS.3714 or ERR2221111.contigs.RAST.CDS.2442 or ERR2221111.contigs.RAST.CDS.2496

41. 13-methyl-3-hydroxy-tetra-decanoyl-ACP hydro-lyase, EC 4.2.1.59
   13-methyl-3-hydroxy-tetra-decanoyl-ACP -> 13-methyl-trans-tetra-dec-2-enoyl-ACP + H2O  (cytoplasm)

42. 13-methyl-trans-tetra-dec-2-enoyl-ACPNAD+ oxidoreductase (A-specific), EC 1.3.1.9
   13-methyl-trans-tetra-dec-2-enoyl-ACP + H+ + NADH -> 13-methyl-tetra-decanoyl-ACP + NAD+  (cytoplasm)

43. 13-methyl-tetra-decanoyl-ACPmalonyl-[acyl-carrier-protein] C-acyltransferase (decarboxylating), EC 2.3.1.41
   13-methyl-tetra-decanoyl-ACP + H+ + Malonyl-[acyl-carrier protein] -> 15-methyl-3-oxo-hexa-decanoyl-ACP + acyl carrier protein + CO2  (cytoplasm)
   Genes: ERR2221111.contigs.RAST.CDS.970 and ERR2221111.contigs.RAST.CDS.965

44. 15-methyl-3-oxo-hexa-decanoyl-ACPNADP+ oxidoreductase, EC 1.1.1.100
   15-methyl-3-oxo-hexa-decanoyl-ACP + H+ + NADPH <-> 15-methyl-3-hydroxy-hexa-decanoyl-ACP + NADP+  (cytoplasm)
   Genes: ERR2221111.contigs.RAST.CDS.2442 or ERR2221111.contigs.RAST.CDS.2496 or ERR2221111.contigs.RAST.CDS.3159 or ERR2221111.contigs.RAST.CDS.3335 or ERR2221111.contigs.RAST.CDS.3714 or ERR2221111.contigs.RAST.CDS.969 or ERR2221111.contigs.RAST.CDS.4766 or ERR2221111.contigs.RAST.CDS.70

45. 15-methyl-3-hydroxy-hexa-decanoyl-ACP hydro-lyase, EC 4.2.1.59
   15-methyl-3-hydroxy-hexa-decanoyl-ACP -> 15-methyl-trans-hexa-dec-2-enoyl-ACP + H2O  (cytoplasm)

46. 15mtpalm2eACP[c][e]:nad[c]P+ oxidoreductase (A-specific), EC 1.3.1.10
   15-methyl-trans-hexa-dec-2-enoyl-ACP + H+ + NADPH -> 15-methyl-hexa-decanoyl-ACP + NADP+  (cytoplasm)

47. 3-oxoacyl-[acyl-carrier-protein] synthase (n-C12:0), EC 2.3.1.41
   Decanoyl-ACP (n-C10:0ACP) + H+ + Malonyl-[acyl-carrier protein] -> 3-Oxododecanoyl-[acyl-carrier protein] + acyl carrier protein + CO2  (cytoplasm)
   Genes: ERR2221111.contigs.RAST.CDS.970 and ERR2221111.contigs.RAST.CDS.965

48. 3-oxoacyl-[acyl-carrier-protein] reductase (n-C12:0), EC 1.1.1.100
   3-Oxododecanoyl-[acyl-carrier protein] + H+ + NADPH <-> (R)-3-Hydroxydodecanoyl-[acyl-carrier protein] + NADP+  (cytoplasm)
   Genes: ERR2221111.contigs.RAST.CDS.3335 or ERR2221111.contigs.RAST.CDS.3159 or ERR2221111.contigs.RAST.CDS.3714 or ERR2221111.contigs.RAST.CDS.2496 or ERR2221111.contigs.RAST.CDS.2442 or ERR2221111.contigs.RAST.CDS.70 or ERR2221111.contigs.RAST.CDS.969 or ERR2221111.contigs.RAST.CDS.4766

49. 12-methyl-tridecanoyl-ACPmalonyl-[acyl-carrier-protein] C-acyltransferase (decarboxylating), EC 2.3.1.41
   12-methyl-tridecanoyl-ACP + H+ + Malonyl-[acyl-carrier protein] -> 14-methyl-3-oxo-pentadecanoyl-ACP + acyl carrier protein + CO2  (cytoplasm)
   Genes: ERR2221111.contigs.RAST.CDS.965 and ERR2221111.contigs.RAST.CDS.970

50. 14-methyl-3-oxo-pentadecanoyl-ACPNADP+ oxidoreductase, EC 1.1.1.100
   14-methyl-3-oxo-pentadecanoyl-ACP + H+ + NADPH <-> 14-methyl-3-hydroxy-pentadecanoyl-ACP + NADP+  (cytoplasm)
   Genes: ERR2221111.contigs.RAST.CDS.4766 or ERR2221111.contigs.RAST.CDS.969 or ERR2221111.contigs.RAST.CDS.70 or ERR2221111.contigs.RAST.CDS.2442 or ERR2221111.contigs.RAST.CDS.2496 or ERR2221111.contigs.RAST.CDS.3714 or ERR2221111.contigs.RAST.CDS.3335 or ERR2221111.contigs.RAST.CDS.3159

51. 3-oxoacyl-[acyl-carrier-protein] synthase (n-C16:0), EC 2.3.1.41
   H+ + Malonyl-[acyl-carrier protein] + Myristoyl-ACP (n-C14:0ACP) -> 3-Oxohexadecanoyl-[acyl-carrier protein] + acyl carrier protein + CO2  (cytoplasm)
   Genes: ERR2221111.contigs.RAST.CDS.970 and ERR2221111.contigs.RAST.CDS.965

52. 3-oxoacyl-[acyl-carrier-protein] reductase (n-C16:0), EC 1.1.1.100
   3-Oxohexadecanoyl-[acyl-carrier protein] + H+ + NADPH <-> R-3-hydroxypalmitoyl-[acyl-carrier protein] + NADP+  (cytoplasm)
   Genes: ERR2221111.contigs.RAST.CDS.2496 or ERR2221111.contigs.RAST.CDS.2442 or ERR2221111.contigs.RAST.CDS.3159 or ERR2221111.contigs.RAST.CDS.3335 or ERR2221111.contigs.RAST.CDS.3714 or ERR2221111.contigs.RAST.CDS.969 or ERR2221111.contigs.RAST.CDS.4766 or ERR2221111.contigs.RAST.CDS.70

53. 3-oxoacyl-[acyl-carrier-protein] synthase (n-C18:0), EC 2.3.1.41
   H+ + Malonyl-[acyl-carrier protein] + Palmitoyl-ACP (n-C16:0ACP) -> 3-Oxooctadecanoyl-[acyl-carrier protein] + acyl carrier protein + CO2  (cytoplasm)
   Genes: ERR2221111.contigs.RAST.CDS.965 and ERR2221111.contigs.RAST.CDS.970

54. 3-oxoacyl-[acyl-carrier-protein] reductase (n-C18:0), EC 1.1.1.100
   3-Oxooctadecanoyl-[acyl-carrier protein] + H+ + NADPH <-> (R)-3-Hydroxyoctadecanoyl-[acyl-carrier protein] + NADP+  (cytoplasm)
   Genes: ERR2221111.contigs.RAST.CDS.2442 or ERR2221111.contigs.RAST.CDS.2496 or ERR2221111.contigs.RAST.CDS.3714 or ERR2221111.contigs.RAST.CDS.3159 or ERR2221111.contigs.RAST.CDS.3335 or ERR2221111.contigs.RAST.CDS.4766 or ERR2221111.contigs.RAST.CDS.969 or ERR2221111.contigs.RAST.CDS.70

55. 2-methylpropionyl-ACPmalonyl-[acyl-carrier-protein] C-acyltransferase (decarboxylating), EC 2.3.1.41
   2-methylpropionyl-ACP,isobutyryl-ACP + H+ + Malonyl-[acyl-carrier protein] -> 4-methyl-3-oxo-pentanoyl-ACP + acyl carrier protein + CO2  (cytoplasm)
   Genes: ERR2221111.contigs.RAST.CDS.965 and ERR2221111.contigs.RAST.CDS.970

56. 4-methyl-3-oxo-pentanoyl-ACPNADP+ oxidoreductase, EC 1.1.1.100
   4-methyl-3-oxo-pentanoyl-ACP + H+ + NADPH <-> 4-methyl-3-hydroxy-pentanoyl-ACP + NADP+  (cytoplasm)
   Genes: ERR2221111.contigs.RAST.CDS.2496 or ERR2221111.contigs.RAST.CDS.2442 or ERR2221111.contigs.RAST.CDS.3335 or ERR2221111.contigs.RAST.CDS.3159 or ERR2221111.contigs.RAST.CDS.3714 or ERR2221111.contigs.RAST.CDS.969 or ERR2221111.contigs.RAST.CDS.4766 or ERR2221111.contigs.RAST.CDS.70

57. 3-methylbutanoyl-ACPmalonyl-[acyl-carrier-protein] C-acyltransferase (decarboxylating), EC 2.3.1.41
   3-methylbutanoyl-ACP,isovaleryl-ACP + H+ + Malonyl-[acyl-carrier protein] -> 5-methyl-3-oxo-hexanoyl-ACP + acyl carrier protein + CO2  (cytoplasm)
   Genes: ERR2221111.contigs.RAST.CDS.965 and ERR2221111.contigs.RAST.CDS.970

58. 5-methyl-3-oxo-hexanoyl-ACPNADP+ oxidoreductase, EC 1.1.1.100
   5-methyl-3-oxo-hexanoyl-ACP + H+ + NADPH <-> 5-methyl-3-hydroxy-hexanoyl-ACP + NADP+  (cytoplasm)
   Genes: ERR2221111.contigs.RAST.CDS.4766 or ERR2221111.contigs.RAST.CDS.969 or ERR2221111.contigs.RAST.CDS.70 or ERR2221111.contigs.RAST.CDS.2496 or ERR2221111.contigs.RAST.CDS.2442 or ERR2221111.contigs.RAST.CDS.3714 or ERR2221111.contigs.RAST.CDS.3335 or ERR2221111.contigs.RAST.CDS.3159

59. 5-methyl-3-hydroxy-hexanoyl-ACP hydro-lyase, EC 4.2.1.59
   5-methyl-3-hydroxy-hexanoyl-ACP -> 5-methyl-trans-hex-2-enoyl-ACP + H2O  (cytoplasm)

60. 5mthex2eACP[c][e]:nad[c]P+ oxidoreductase (A-specific), EC 1.3.1.10
   5-methyl-trans-hex-2-enoyl-ACP + H+ + NADPH -> 5-methyl-hexanoyl-ACP + NADP+  (cytoplasm)

61. 5-methyl-hexanoyl-ACPmalonyl-[acyl-carrier-protein] C-acyltransferase (decarboxylating), EC 2.3.1.41
   5-methyl-hexanoyl-ACP + H+ + Malonyl-[acyl-carrier protein] -> 7-methyl-3-oxo-octanoyl-ACP + acyl carrier protein + CO2  (cytoplasm)
   Genes: ERR2221111.contigs.RAST.CDS.970 and ERR2221111.contigs.RAST.CDS.965

62. 7-methyl-3-oxo-octanoyl-ACPNADP+ oxidoreductase, EC 1.1.1.100
   7-methyl-3-oxo-octanoyl-ACP + H+ + NADPH <-> 7-methyl-3-hydroxy-octanoyl-ACP + NADP+  (cytoplasm)
   Genes: ERR2221111.contigs.RAST.CDS.2442 or ERR2221111.contigs.RAST.CDS.2496 or ERR2221111.contigs.RAST.CDS.3159 or ERR2221111.contigs.RAST.CDS.3335 or ERR2221111.contigs.RAST.CDS.3714 or ERR2221111.contigs.RAST.CDS.969 or ERR2221111.contigs.RAST.CDS.4766 or ERR2221111.contigs.RAST.CDS.70

63. 7-methyl-3-hydroxy-octanoyl-ACP hydro-lyase, EC 4.2.1.59
   7-methyl-3-hydroxy-octanoyl-ACP -> 7-methyl-trans-oct-2-enoyl-ACP + H2O  (cytoplasm)

64. 7mtoct2eACP[c][e]:nad[c]P+ oxidoreductase (A-specific), EC 1.3.1.10
   7-methyl-trans-oct-2-enoyl-ACP + H+ + NADPH -> 7-methyl-octanoyl-ACP + NADP+  (cytoplasm)

65. 7-methyl-octanoyl-ACPmalonyl-[acyl-carrier-protein] C-acyltransferase (decarboxylating), EC 2.3.1.41
   7-methyl-octanoyl-ACP + H+ + Malonyl-[acyl-carrier protein] -> 9-methyl-3-oxo-decanoyl-ACP + acyl carrier protein + CO2  (cytoplasm)
   Genes: ERR2221111.contigs.RAST.CDS.970 and ERR2221111.contigs.RAST.CDS.965

66. 9-methyl-3-oxo-decanoyl-ACPNADP+ oxidoreductase, EC 1.1.1.100
   9-methyl-3-oxo-decanoyl-ACP + H+ + NADPH <-> 9-methyl-3-hydroxy-decanoyl-ACP + NADP+  (cytoplasm)
   Genes: ERR2221111.contigs.RAST.CDS.70 or ERR2221111.contigs.RAST.CDS.969 or ERR2221111.contigs.RAST.CDS.4766 or ERR2221111.contigs.RAST.CDS.3335 or ERR2221111.contigs.RAST.CDS.3159 or ERR2221111.contigs.RAST.CDS.3714 or ERR2221111.contigs.RAST.CDS.2442 or ERR2221111.contigs.RAST.CDS.2496

67. 9-methyl-3-hydroxy-decanoyl-ACP hydro-lyase, EC 4.2.1.59
   9-methyl-3-hydroxy-decanoyl-ACP -> 9-methyl-trans-dec-2-enoyl-ACP + H2O  (cytoplasm)

68. 9-methyl-trans-dec-2-enoyl-ACPNAD+ oxidoreductase (A-specific), EC 1.3.1.9
   9-methyl-trans-dec-2-enoyl-ACP + H+ + NADH -> 9-methyl-decanoyl-ACP + NAD+  (cytoplasm)

69. 9-methyl-decanoyl-ACPmalonyl-[acyl-carrier-protein] C-acyltransferase (decarboxylating), EC 2.3.1.41
   9-methyl-decanoyl-ACP + H+ + Malonyl-[acyl-carrier protein] -> 11-methyl-3-oxo-dodecanoyl-ACP + acyl carrier protein + CO2  (cytoplasm)
   Genes: ERR2221111.contigs.RAST.CDS.965 and ERR2221111.contigs.RAST.CDS.970

70. 11-methyl-3-oxo-dodecanoyl-ACPNADP+ oxidoreductase, EC 1.1.1.100
   11-methyl-3-oxo-dodecanoyl-ACP + H+ + NADPH <-> 11-methyl-3-hydroxy-dodecanoyl-ACP + NADP+  (cytoplasm)
   Genes: ERR2221111.contigs.RAST.CDS.3714 or ERR2221111.contigs.RAST.CDS.3159 or ERR2221111.contigs.RAST.CDS.3335 or ERR2221111.contigs.RAST.CDS.2496 or ERR2221111.contigs.RAST.CDS.2442 or ERR2221111.contigs.RAST.CDS.70 or ERR2221111.contigs.RAST.CDS.4766 or ERR2221111.contigs.RAST.CDS.969

71. 11-methyl-3-hydroxy-dodecanoyl-ACP hydro-lyase, EC 4.2.1.59
   11-methyl-3-hydroxy-dodecanoyl-ACP -> 11-methyl-trans-dodec-2-enoyl-ACP + H2O  (cytoplasm)

72. 11-methyl-trans-dodec-2-enoyl-ACPNAD+ oxidoreductase (A-specific), EC 1.3.1.9
   11-methyl-trans-dodec-2-enoyl-ACP + H+ + NADH -> 11-methyl-dodecanoyl-ACP + NAD+  (cytoplasm)

73. 4-methyl-3-oxo-hexanoyl-ACPmalonyl-[acyl-carrier-protein] C-acyltransferase (decarboxylating), EC 2.3.1.41
   2-methylbutanoyl-ACP,2-methylbutyryl-ACP + H+ + Malonyl-[acyl-carrier protein] -> 4-methyl-3-oxo-hexanoyl-ACP + acyl carrier protein + CO2  (cytoplasm)
   Genes: ERR2221111.contigs.RAST.CDS.965 and ERR2221111.contigs.RAST.CDS.970

74. 4-methyl-3-oxo-hexanoyl-ACPNADP+ oxidoreductase, EC 1.1.1.100
   4-methyl-3-oxo-hexanoyl-ACP + H+ + NADPH <-> 4-methyl-3-hydroxy-hexanoyl-ACP + NADP+  (cytoplasm)
   Genes: ERR2221111.contigs.RAST.CDS.2496 or ERR2221111.contigs.RAST.CDS.2442 or ERR2221111.contigs.RAST.CDS.3335 or ERR2221111.contigs.RAST.CDS.3159 or ERR2221111.contigs.RAST.CDS.3714 or ERR2221111.contigs.RAST.CDS.969 or ERR2221111.contigs.RAST.CDS.4766 or ERR2221111.contigs.RAST.CDS.70

75. 4-methyl-3-hydroxy-hexanoyl-ACP hydro-lyase, EC 4.2.1.59
   4-methyl-3-hydroxy-hexanoyl-ACP -> 4-methyl-trans-hex-2-enoyl-ACP + H2O  (cytoplasm)

76. 4mthex2eACP[c][e]:nad[c]P+ oxidoreductase (A-specific), EC 1.3.1.10
   4-methyl-trans-hex-2-enoyl-ACP + H+ + NADPH -> 4-methyl-hexanoyl-ACP + NADP+  (cytoplasm)

77. 4-methyl-hexanoyl-ACPmalonyl-[acyl-carrier-protein] C-acyltransferase (decarboxylating), EC 2.3.1.41
   4-methyl-hexanoyl-ACP + H+ + Malonyl-[acyl-carrier protein] -> 6-methyl-3-oxo-octanoyl-ACP + acyl carrier protein + CO2  (cytoplasm)
   Genes: ERR2221111.contigs.RAST.CDS.970 and ERR2221111.contigs.RAST.CDS.965

78. 6-methyl-3-oxo-octanoyl-ACPNADP+ oxidoreductase, EC 1.1.1.100
   6-methyl-3-oxo-octanoyl-ACP + H+ + NADPH <-> 6-methyl-3-hydroxy-octanoyl-ACP + NADP+  (cytoplasm)
   Genes: ERR2221111.contigs.RAST.CDS.2442 or ERR2221111.contigs.RAST.CDS.2496 or ERR2221111.contigs.RAST.CDS.3714 or ERR2221111.contigs.RAST.CDS.3159 or ERR2221111.contigs.RAST.CDS.3335 or ERR2221111.contigs.RAST.CDS.4766 or ERR2221111.contigs.RAST.CDS.969 or ERR2221111.contigs.RAST.CDS.70

79. 6-methyl-3-hydroxy-octanoyl-ACP hydro-lyase, EC 4.2.1.59
   6-methyl-3-hydroxy-octanoyl-ACP -> 6-methyl-trans-oct-2-enoyl-ACP + H2O  (cytoplasm)

80. 6-methyl-trans-oct-2-enoyl-ACPNAD+ oxidoreductase (A-specific), EC 1.3.1.9
   6-methyl-trans-oct-2-enoyl-ACP + H+ + NADH -> 6-methyl-octanoyl-ACP + NAD+  (cytoplasm)

81. 6-methyl-octanoyl-ACPmalonyl-[acyl-carrier-protein] C-acyltransferase (decarboxylating), EC 2.3.1.41
   6-methyl-octanoyl-ACP + H+ + Malonyl-[acyl-carrier protein] -> 8-methyl-3-oxo-decanoyl-ACP + acyl carrier protein + CO2  (cytoplasm)
   Genes: ERR2221111.contigs.RAST.CDS.970 and ERR2221111.contigs.RAST.CDS.965

82. 8-methyl-3-oxo-decanoyl-ACPNADP+ oxidoreductase, EC 1.1.1.100
   8-methyl-3-oxo-decanoyl-ACP + H+ + NADPH <-> 8-methyl-3-hydroxy-decanoyl-ACP + NADP+  (cytoplasm)
   Genes: ERR2221111.contigs.RAST.CDS.3714 or ERR2221111.contigs.RAST.CDS.3335 or ERR2221111.contigs.RAST.CDS.3159 or ERR2221111.contigs.RAST.CDS.2496 or ERR2221111.contigs.RAST.CDS.2442 or ERR2221111.contigs.RAST.CDS.70 or ERR2221111.contigs.RAST.CDS.4766 or ERR2221111.contigs.RAST.CDS.969

83. 8-methyl-3-hydroxy-decanoyl-ACP hydro-lyase, EC 4.2.1.59
   8-methyl-3-hydroxy-decanoyl-ACP -> 8-methyl-trans-dec-2-enoyl-ACP + H2O  (cytoplasm)

84. 8-methyl-trans-dec-2-enoyl-ACPNAD+ oxidoreductase (A-specific), EC 1.3.1.9
   8-methyl-trans-dec-2-enoyl-ACP + H+ + NADH -> 8-methyl-decanoyl-ACP + NAD+  (cytoplasm)

85. 8-methyl-decanoyl-ACPmalonyl-[acyl-carrier-protein] C-acyltransferase (decarboxylating), EC 2.3.1.41
   8-methyl-decanoyl-ACP + H+ + Malonyl-[acyl-carrier protein] -> 10-methyl-3-oxo-dodecanoyl-ACP + acyl carrier protein + CO2  (cytoplasm)
   Genes: ERR2221111.contigs.RAST.CDS.965 and ERR2221111.contigs.RAST.CDS.970

86. 10-methyl-3-oxo-dodecanoyl-ACPNADP+ oxidoreductase, EC 1.1.1.100
   10-methyl-3-oxo-dodecanoyl-ACP + H+ + NADPH <-> 10-methyl-3-hydroxy-dodecanoyl-ACP + NADP+  (cytoplasm)
   Genes: ERR2221111.contigs.RAST.CDS.70 or ERR2221111.contigs.RAST.CDS.969 or ERR2221111.contigs.RAST.CDS.4766 or ERR2221111.contigs.RAST.CDS.3335 or ERR2221111.contigs.RAST.CDS.3159 or ERR2221111.contigs.RAST.CDS.3714 or ERR2221111.contigs.RAST.CDS.2442 or ERR2221111.contigs.RAST.CDS.2496

87. 4-methyl-pentanoyl-ACPmalonyl-[acyl-carrier-protein] C-acyltransferase (decarboxylating), EC 2.3.1.41
   4-methyl-pentanoyl-ACP + H+ + Malonyl-[acyl-carrier protein] -> 6-methyl-3-oxo-heptanoyl-ACP + acyl carrier protein + CO2  (cytoplasm)
   Genes: ERR2221111.contigs.RAST.CDS.965 and ERR2221111.contigs.RAST.CDS.970

88. 6-methyl-3-oxo-heptanoyl-ACPNADP+ oxidoreductase, EC 1.1.1.100
   6-methyl-3-oxo-heptanoyl-ACP + H+ + NADPH <-> 6-methyl-3-hydroxy-heptanoyl-ACP + NADP+  (cytoplasm)
   Genes: ERR2221111.contigs.RAST.CDS.3714 or ERR2221111.contigs.RAST.CDS.3159 or ERR2221111.contigs.RAST.CDS.3335 or ERR2221111.contigs.RAST.CDS.2442 or ERR2221111.contigs.RAST.CDS.2496 or ERR2221111.contigs.RAST.CDS.70 or ERR2221111.contigs.RAST.CDS.4766 or ERR2221111.contigs.RAST.CDS.969

89. 3-oxoacyl-[acyl-carrier-protein] synthase (n-C6:0), EC 2.3.1.41
   Butyryl-ACP (n-C4:0ACP) + H+ + Malonyl-[acyl-carrier protein] -> 3-Oxohexanoyl-[acyl-carrier protein] + acyl carrier protein + CO2  (cytoplasm)
   Genes: ERR2221111.contigs.RAST.CDS.970 and ERR2221111.contigs.RAST.CDS.965

90. 3-oxoacyl-[acyl-carrier-protein] reductase (n-C6:0), EC 1.1.1.100
   3-Oxohexanoyl-[acyl-carrier protein] + H+ + NADPH <-> (R)-3-Hydroxyhexanoyl-[acyl-carrier protein] + NADP+  (cytoplasm)
   Genes: ERR2221111.contigs.RAST.CDS.70 or ERR2221111.contigs.RAST.CDS.4766 or ERR2221111.contigs.RAST.CDS.969 or ERR2221111.contigs.RAST.CDS.3714 or ERR2221111.contigs.RAST.CDS.3159 or ERR2221111.contigs.RAST.CDS.3335 or ERR2221111.contigs.RAST.CDS.2442 or ERR2221111.contigs.RAST.CDS.2496

91. 6-methyl-heptanoyl-ACPmalonyl-[acyl-carrier-protein] C-acyltransferase (decarboxylating), EC 2.3.1.41
   6-methyl-heptanoyl-ACP + H+ + Malonyl-[acyl-carrier protein] -> 8-methyl-3-oxo-nonanoyl-ACP + acyl carrier protein + CO2  (cytoplasm)
   Genes: ERR2221111.contigs.RAST.CDS.970 and ERR2221111.contigs.RAST.CDS.965

92. 8-methyl-3-oxo-nonanoyl-ACPNADP+ oxidoreductase, EC 1.1.1.100
   8-methyl-3-oxo-nonanoyl-ACP + H+ + NADPH <-> 8-methyl-3-hydroxy-nonanoyl-ACP + NADP+  (cytoplasm)
   Genes: ERR2221111.contigs.RAST.CDS.3335 or ERR2221111.contigs.RAST.CDS.3159 or ERR2221111.contigs.RAST.CDS.3714 or ERR2221111.contigs.RAST.CDS.2496 or ERR2221111.contigs.RAST.CDS.2442 or ERR2221111.contigs.RAST.CDS.70 or ERR2221111.contigs.RAST.CDS.969 or ERR2221111.contigs.RAST.CDS.4766

93. 3-oxoacyl-[acyl-carrier-protein] synthase (n-C8:0), EC 2.3.1.41
   H+ + Hexanoyl-ACP (n-C6:0ACP) + Malonyl-[acyl-carrier protein] -> 3-Oxooctanoyl-[acyl-carrier protein] + acyl carrier protein + CO2  (cytoplasm)
   Genes: ERR2221111.contigs.RAST.CDS.965 and ERR2221111.contigs.RAST.CDS.970

94. 3-oxoacyl-[acyl-carrier-protein] reductase (n-C8:0), EC 1.1.1.100
   3-Oxooctanoyl-[acyl-carrier protein] + H+ + NADPH <-> (R)-3-Hydroxyoctanoyl-[acyl-carrier protein] + NADP+  (cytoplasm)
   Genes: ERR2221111.contigs.RAST.CDS.969 or ERR2221111.contigs.RAST.CDS.4766 or ERR2221111.contigs.RAST.CDS.70 or ERR2221111.contigs.RAST.CDS.2496 or ERR2221111.contigs.RAST.CDS.2442 or ERR2221111.contigs.RAST.CDS.3159 or ERR2221111.contigs.RAST.CDS.3335 or ERR2221111.contigs.RAST.CDS.3714

95. 8-methyl-nonanoyl-ACPmalonyl-[acyl-carrier-protein] C-acyltransferase (decarboxylating), EC 2.3.1.41
   8-methyl-nonanoyl-ACP + H+ + Malonyl-[acyl-carrier protein] -> 10-methyl-3-oxo-undecanoyl-ACP + acyl carrier protein + CO2  (cytoplasm)
   Genes: ERR2221111.contigs.RAST.CDS.970 and ERR2221111.contigs.RAST.CDS.965

96. 10-methyl-3-oxo-undecanoyl-ACPNADP+ oxidoreductase, EC 1.1.1.100
   10-methyl-3-oxo-undecanoyl-ACP + H+ + NADPH <-> 10-methyl-3-hydroxy-undecanoyl-ACP + NADP+  (cytoplasm)
   Genes: ERR2221111.contigs.RAST.CDS.4766 or ERR2221111.contigs.RAST.CDS.969 or ERR2221111.contigs.RAST.CDS.70 or ERR2221111.contigs.RAST.CDS.2496 or ERR2221111.contigs.RAST.CDS.2442 or ERR2221111.contigs.RAST.CDS.3714 or ERR2221111.contigs.RAST.CDS.3335 or ERR2221111.contigs.RAST.CDS.3159

97. beta-ketoacyl-ACP synthase, EC 2.3.1.41
   Acetyl-ACP + H+ + Malonyl-[acyl-carrier protein] -> acyl carrier protein + Acetoacetyl-ACP + CO2  (cytoplasm)
   Genes: ERR2221111.contigs.RAST.CDS.965 and ERR2221111.contigs.RAST.CDS.970

98. 3-oxoacyl-[acyl-carrier-protein] reductase (n-C4:0), EC 1.1.1.100
   Acetoacetyl-ACP + H+ + NADPH <-> (3R)-3-Hydroxyacyl-[acyl-carrier protein] + NADP+  (cytoplasm)
   Genes: ERR2221111.contigs.RAST.CDS.2442 or ERR2221111.contigs.RAST.CDS.2496 or ERR2221111.contigs.RAST.CDS.3159 or ERR2221111.contigs.RAST.CDS.3335 or ERR2221111.contigs.RAST.CDS.3714 or ERR2221111.contigs.RAST.CDS.969 or ERR2221111.contigs.RAST.CDS.4766 or ERR2221111.contigs.RAST.CDS.70

Subsystem: Fatty acid synthesis